DUMP biosynthesis in Monilinia fructicola

Class: Pyrimidine metabolism. Proteins placed by automatic annotation (unreviewed entries).

Sub-pathway: dUMP from dCTP (dUTP route)
Step 2 of 2: dUTP diphosphatase (EC 3.6.1.23). Genes: EYC84_006733 (A0A5M9K4B0)
  dUTP + H2O = dUMP + diphosphate + H(+) [RHEA:10248]
